MapMan bin: RNA processing > organelle machinery > post-transcriptional gene expression regulation > plastidial transcript stability factor (HCF152)
Species: Sequoiadendron giganteum
Database: MapMan bin assignment (PLAZA 5.0)
Identifier: 16.11.5.4
Parent bin: RNA processing > organelle machinery > post-transcriptional gene expression regulation

Genes assigned to this bin (1):
- SEGI_13860
